Tetrahydrofolate biosynthesis in Cochleicola gelatinilyticus

Class: Cofactor biosynthesis. Proteins placed by automatic annotation (unreviewed entries).

Sub-pathway: 2-amino-4-hydroxy-6-hydroxymethyl-7,8-dihydropteridine diphosphate from 7,8-dihydroneopterin triphosphate
Step 3 of 4: dihydroneopterin aldolase (EC 4.1.2.25). Genes: ULVI_05800 (A0A167J1T5)
  7,8-dihydroneopterin = 6-hydroxymethyl-7,8-dihydropterin + glycolaldehyde [RHEA:10540]

Sub-pathway: 5,6,7,8-tetrahydrofolate from 7,8-dihydrofolate
Step 1 of 1: dihydrofolate reductase (EC 1.5.1.3). Genes: ULVI_12990 (A0A167EXK1)
  (6S)-5,6,7,8-tetrahydrofolate + NADP(+) = 7,8-dihydrofolate + NADPH + H(+) [RHEA:15009]

Not placed at a step:
Other members. Genes: ULVI_00715 (A0A167KD44)
